# Glyma.08G256400 targets (part 2 of 2)

Organism: Glycine max
Source: PlantRegMap
Method: promoter scan with the factor's binding motif, no further support

Genes with the motif in their promoter, continued:
Glyma.10G293100, Glyma.10G293300, Glyma.10G295800, Glyma.11G002600, Glyma.11G003000, Glyma.11G003600, Glyma.11G003700, Glyma.11G004800, Glyma.11G006900, Glyma.11G007600, Glyma.11G007900, Glyma.11G008300, Glyma.11G010000, Glyma.11G010100, Glyma.11G011900, Glyma.11G016700, Glyma.11G017900, Glyma.11G020600, Glyma.11G020700, Glyma.11G022800, Glyma.11G025100, Glyma.11G027700, Glyma.11G029000, Glyma.11G029300, Glyma.11G030800,
Glyma.11G031900, Glyma.11G032400, Glyma.11G045900, Glyma.11G047300, Glyma.11G052000, Glyma.11G052200, Glyma.11G058600, Glyma.11G061100, Glyma.11G062400, Glyma.11G065300, Glyma.11G073500, Glyma.11G075300, Glyma.11G075800, Glyma.11G077100, Glyma.11G077700, Glyma.11G078900, Glyma.11G080400, Glyma.11G081000, Glyma.11G081800, Glyma.11G083000, Glyma.11G084800, Glyma.11G093800, Glyma.11G097400, Glyma.11G098900, Glyma.11G102000,
Glyma.11G106300, Glyma.11G106600, Glyma.11G108300, Glyma.11G111200, Glyma.11G112400, Glyma.11G112900, Glyma.11G113100, Glyma.11G115300, Glyma.11G117400, Glyma.11G117800, Glyma.11G118100, Glyma.11G118200, Glyma.11G118300, Glyma.11G122400, Glyma.11G123000, Glyma.11G127100, Glyma.11G127600, Glyma.11G130800, Glyma.11G133200, Glyma.11G135300, Glyma.11G143100, Glyma.11G146700, Glyma.11G152100, Glyma.11G154200, Glyma.11G154700,
Glyma.11G155900, Glyma.11G160000, Glyma.11G161300, Glyma.11G165100, Glyma.11G166600, Glyma.11G166800, Glyma.11G168400, Glyma.11G169100, Glyma.11G175400, Glyma.11G175500, Glyma.11G178900, Glyma.11G179200, Glyma.11G180000, Glyma.11G183200, Glyma.11G185700, Glyma.11G189400, Glyma.11G189700, Glyma.11G191400, Glyma.11G192200, Glyma.11G193400, Glyma.11G194400, Glyma.11G200600, Glyma.11G209900, Glyma.11G210400, Glyma.11G214400,
Glyma.11G214700, Glyma.11G215000, Glyma.11G216300, Glyma.11G221500, Glyma.11G224800, Glyma.11G226000, Glyma.11G226100, Glyma.11G230100, Glyma.11G237200, Glyma.11G239200, Glyma.11G240200, Glyma.11G243000, Glyma.11G243700, Glyma.11G245200, Glyma.11G252800, Glyma.11G255600, Glyma.12G003600, Glyma.12G007300, Glyma.12G007900, Glyma.12G010500, Glyma.12G012900, Glyma.12G013600, Glyma.12G013800, Glyma.12G014400, Glyma.12G018100,
Glyma.12G023800, Glyma.12G024900, Glyma.12G031300, Glyma.12G032300, Glyma.12G033000, Glyma.12G033300, Glyma.12G034400, Glyma.12G034600, Glyma.12G034700, Glyma.12G037500, Glyma.12G037600, Glyma.12G038800, Glyma.12G039000, Glyma.12G040200, Glyma.12G041200, Glyma.12G043700, Glyma.12G044700, Glyma.12G047300, Glyma.12G050900, Glyma.12G054900, Glyma.12G057300, Glyma.12G058400, Glyma.12G061400, Glyma.12G065100, Glyma.12G066700,
Glyma.12G066800, Glyma.12G067200, Glyma.12G069100, Glyma.12G069500, Glyma.12G075000, Glyma.12G079600, Glyma.12G087200, Glyma.12G088100, Glyma.12G091500, Glyma.12G092600, Glyma.12G095700, Glyma.12G095800, Glyma.12G103200, Glyma.12G105400, Glyma.12G109000, Glyma.12G112200, Glyma.12G112300, Glyma.12G119000, Glyma.12G124800, Glyma.12G127100, Glyma.12G128700, Glyma.12G129700, Glyma.12G132800, Glyma.12G133100, Glyma.12G134200,
Glyma.12G136000, Glyma.12G136900, Glyma.12G137300, Glyma.12G140400, Glyma.12G143400, Glyma.12G143800, Glyma.12G145800, Glyma.12G146100, Glyma.12G150300, Glyma.12G152900, Glyma.12G154600, Glyma.12G155900, Glyma.12G156500, Glyma.12G159200, Glyma.12G162000, Glyma.12G162900, Glyma.12G164800, Glyma.12G168400, Glyma.12G171100, Glyma.12G172300, Glyma.12G173100, Glyma.12G177200, Glyma.12G185100, Glyma.12G188200, Glyma.12G193300,
Glyma.12G194600, Glyma.12G196000, Glyma.12G196800, Glyma.12G198300, Glyma.12G200700, Glyma.12G201800, Glyma.12G206500, Glyma.12G209700, Glyma.12G210400, Glyma.12G212500, Glyma.12G215000, Glyma.12G215100, Glyma.12G216500, Glyma.12G222200, Glyma.12G222600, Glyma.12G222900, Glyma.12G223300, Glyma.12G228100, Glyma.12G229300, Glyma.12G233500, Glyma.12G234300, Glyma.12G236300, Glyma.12G239400, Glyma.12G241100, Glyma.12G241200,
Glyma.13G000300, Glyma.13G005600, Glyma.13G011800, Glyma.13G012200, Glyma.13G012400, Glyma.13G012500, Glyma.13G012800, Glyma.13G013000, Glyma.13G013100, Glyma.13G013600, Glyma.13G013700, Glyma.13G013900, Glyma.13G014200, Glyma.13G014600, Glyma.13G014700, Glyma.13G015000, Glyma.13G015500, Glyma.13G015700, Glyma.13G016400, Glyma.13G016700, Glyma.13G018100, Glyma.13G018700, Glyma.13G019900, Glyma.13G020100, Glyma.13G020300,
Glyma.13G020400, Glyma.13G021700, Glyma.13G022500, Glyma.13G023600, Glyma.13G023700, Glyma.13G023800, Glyma.13G025400, Glyma.13G025900, Glyma.13G031800, Glyma.13G038700, Glyma.13G040600, Glyma.13G041100, Glyma.13G051200, Glyma.13G051300, Glyma.13G052100, Glyma.13G053100, Glyma.13G057000, Glyma.13G059300, Glyma.13G062800, Glyma.13G064000, Glyma.13G065600, Glyma.13G066800, Glyma.13G068500, Glyma.13G072400, Glyma.13G072600,
Glyma.13G076600, Glyma.13G087600, Glyma.13G087900, Glyma.13G088600, Glyma.13G095000, Glyma.13G103200, Glyma.13G105600, Glyma.13G106300, Glyma.13G106800, Glyma.13G107300, Glyma.13G108800, Glyma.13G109600, Glyma.13G117800, Glyma.13G120100, Glyma.13G131400, Glyma.13G135000, Glyma.13G136700, Glyma.13G138100, Glyma.13G140700, Glyma.13G141100, Glyma.13G142700, Glyma.13G144200, Glyma.13G147100, Glyma.13G148700, Glyma.13G149800,
Glyma.13G151500, Glyma.13G156700, Glyma.13G159100, Glyma.13G165400, Glyma.13G172100, Glyma.13G178200, Glyma.13G182700, Glyma.13G184700, Glyma.13G187300, Glyma.13G190700, Glyma.13G192700, Glyma.13G192800, Glyma.13G195300, Glyma.13G195400, Glyma.13G208200, Glyma.13G209900, Glyma.13G210900, Glyma.13G211300, Glyma.13G215300, Glyma.13G226700, Glyma.13G228300, Glyma.13G235200, Glyma.13G235300, Glyma.13G238500, Glyma.13G240300,
Glyma.13G241700, Glyma.13G244400, Glyma.13G245000, Glyma.13G245100, Glyma.13G246600, Glyma.13G259500, Glyma.13G264100, Glyma.13G268300, Glyma.13G270600, Glyma.13G278100, Glyma.13G279700, Glyma.13G280000, Glyma.13G280300, Glyma.13G282200, Glyma.13G282400, Glyma.13G284700, Glyma.13G286500, Glyma.13G287800, Glyma.13G291600, Glyma.13G292700, Glyma.13G297000, Glyma.13G297800, Glyma.13G304700, Glyma.13G309000, Glyma.13G311700,
Glyma.13G316400, Glyma.13G318000, Glyma.13G319800, Glyma.13G320700, Glyma.13G321600, Glyma.13G323400, Glyma.13G329000, Glyma.13G334000, Glyma.13G335300, Glyma.13G339800, Glyma.13G340600, Glyma.13G341700, Glyma.13G343100, Glyma.13G344600, Glyma.13G348500, Glyma.13G349200, Glyma.13G355500, Glyma.13G355700, Glyma.13G357900, Glyma.13G360200, Glyma.13G361300, Glyma.13G368100, Glyma.13G368400, Glyma.13G368500, Glyma.13G369000,
Glyma.13G371300, Glyma.14G001100, Glyma.14G006300, Glyma.14G007300, Glyma.14G009400, Glyma.14G010500, Glyma.14G013400, Glyma.14G014000, Glyma.14G018100, Glyma.14G021200, Glyma.14G023600, Glyma.14G029100, Glyma.14G029300, Glyma.14G033200, Glyma.14G033700, Glyma.14G033900, Glyma.14G035100, Glyma.14G036000, Glyma.14G037200, Glyma.14G041100, Glyma.14G041800, Glyma.14G043000, Glyma.14G043800, Glyma.14G045000, Glyma.14G045100,
Glyma.14G047500, Glyma.14G047700, Glyma.14G049900, Glyma.14G050300, Glyma.14G050500, Glyma.14G052600, Glyma.14G052700, Glyma.14G053500, Glyma.14G053800, Glyma.14G055800, Glyma.14G057900, Glyma.14G058000, Glyma.14G059700, Glyma.14G061500, Glyma.14G062000, Glyma.14G063200, Glyma.14G065500, Glyma.14G065700, Glyma.14G065800, Glyma.14G067000, Glyma.14G067700, Glyma.14G071500, Glyma.14G072800, Glyma.14G077000, Glyma.14G077500,
Glyma.14G077700, Glyma.14G080000, Glyma.14G080900, Glyma.14G082200, Glyma.14G083000, Glyma.14G083200, Glyma.14G085500, Glyma.14G086400, Glyma.14G091500, Glyma.14G097000, Glyma.14G097900, Glyma.14G100600, Glyma.14G100700, Glyma.14G102600, Glyma.14G107000, Glyma.14G108000, Glyma.14G109300, Glyma.14G112800, Glyma.14G122300, Glyma.14G125700, Glyma.14G132400, Glyma.14G134800, Glyma.14G136300, Glyma.14G137100, Glyma.14G137400,
Glyma.14G140000, Glyma.14G144500, Glyma.14G155000, Glyma.14G155400, Glyma.14G156200, Glyma.14G157300, Glyma.14G157800, Glyma.14G157900, Glyma.14G158800, Glyma.14G161000, Glyma.14G166500, Glyma.14G167300, Glyma.14G168600, Glyma.14G169300, Glyma.14G170600, Glyma.14G170800, Glyma.14G173100, Glyma.14G176300, Glyma.14G179000, Glyma.14G181200, Glyma.14G182100, Glyma.14G182500, Glyma.14G185100, Glyma.14G187400, Glyma.14G189400,
Glyma.14G194500, Glyma.14G194600, Glyma.14G203200, Glyma.14G203700, Glyma.14G204600, Glyma.14G204700, Glyma.14G207300, Glyma.14G209200, Glyma.14G209300, Glyma.14G212800, Glyma.14G212900, Glyma.14G213000, Glyma.14G214700, Glyma.14G217500, Glyma.15G000800, Glyma.15G002300, Glyma.15G002400, Glyma.15G006200, Glyma.15G010200, Glyma.15G013200, Glyma.15G015800, Glyma.15G018400, Glyma.15G019300, Glyma.15G019500, Glyma.15G023600,
Glyma.15G026000, Glyma.15G027800, Glyma.15G029700, Glyma.15G034300, Glyma.15G034900, Glyma.15G035100, Glyma.15G039900, Glyma.15G043500, Glyma.15G048500, Glyma.15G048900, Glyma.15G049300, Glyma.15G049400, Glyma.15G049900, Glyma.15G050300, Glyma.15G050700, Glyma.15G053100, Glyma.15G054600, Glyma.15G054800, Glyma.15G055500, Glyma.15G057800, Glyma.15G058300, Glyma.15G061400, Glyma.15G067100, Glyma.15G068700, Glyma.15G069300,
Glyma.15G069500, Glyma.15G071300, Glyma.15G072600, Glyma.15G074000, Glyma.15G074800, Glyma.15G075500, Glyma.15G075600, Glyma.15G077100, Glyma.15G077600, Glyma.15G082500, Glyma.15G083600, Glyma.15G084400, Glyma.15G085700, Glyma.15G087400, Glyma.15G096800, Glyma.15G097400, Glyma.15G101400, Glyma.15G102200, Glyma.15G104000, Glyma.15G105100, Glyma.15G107700, Glyma.15G109300, Glyma.15G110700, Glyma.15G111000, Glyma.15G111600,
Glyma.15G113200, Glyma.15G113600, Glyma.15G115900, Glyma.15G116000, Glyma.15G117300, Glyma.15G120700, Glyma.15G123700, Glyma.15G125600, Glyma.15G129500, Glyma.15G131000, Glyma.15G137300, Glyma.15G139600, Glyma.15G144700, Glyma.15G148200, Glyma.15G149700, Glyma.15G151600, Glyma.15G154100, Glyma.15G157500, Glyma.15G163600, Glyma.15G164700, Glyma.15G166900, Glyma.15G171100, Glyma.15G172700, Glyma.15G173300, Glyma.15G173900,
Glyma.15G174000, Glyma.15G182100, Glyma.15G182400, Glyma.15G185300, Glyma.15G187700, Glyma.15G188500, Glyma.15G188900, Glyma.15G192700, Glyma.15G195500, Glyma.15G198600, Glyma.15G200500, Glyma.15G200800, Glyma.15G201600, Glyma.15G201700, Glyma.15G202000, Glyma.15G202900, Glyma.15G208100, Glyma.15G213700, Glyma.15G215700, Glyma.15G219300, Glyma.15G219400, Glyma.15G222000, Glyma.15G223200, Glyma.15G224300, Glyma.15G226600,
Glyma.15G228900, Glyma.15G233700, Glyma.15G234000, Glyma.15G234300, Glyma.15G237300, Glyma.15G242300, Glyma.15G248400, Glyma.15G250600, Glyma.15G253300, Glyma.15G256200, Glyma.15G261600, Glyma.15G267700, Glyma.15G269800, Glyma.15G269900, Glyma.15G272500, Glyma.15G272700, Glyma.15G275800, Glyma.16G003400, Glyma.16G009800, Glyma.16G020400, Glyma.16G026000, Glyma.16G027000, Glyma.16G027600, Glyma.16G031000, Glyma.16G035400,
Glyma.16G039300, Glyma.16G039600, Glyma.16G042700, Glyma.16G043100, Glyma.16G045300, Glyma.16G045600, Glyma.16G045900, Glyma.16G049300, Glyma.16G049600, Glyma.16G052700, Glyma.16G052900, Glyma.16G054000, Glyma.16G056300, Glyma.16G061000, Glyma.16G063400, Glyma.16G064500, Glyma.16G067200, Glyma.16G073800, Glyma.16G073900, Glyma.16G076100, Glyma.16G076900, Glyma.16G077700, Glyma.16G077800, Glyma.16G077900, Glyma.16G079500,
Glyma.16G083500, Glyma.16G084000, Glyma.16G085000, Glyma.16G086900, Glyma.16G089700, Glyma.16G089900, Glyma.16G097800, Glyma.16G100400, Glyma.16G100600, Glyma.16G105400, Glyma.16G106200, Glyma.16G107900, Glyma.16G119800, Glyma.16G120100, Glyma.16G120800, Glyma.16G121700, Glyma.16G122700, Glyma.16G123700, Glyma.16G126000, Glyma.16G126100, Glyma.16G126300, Glyma.16G127100, Glyma.16G127600, Glyma.16G127700, Glyma.16G127900,
Glyma.16G133400, Glyma.16G135400, Glyma.16G137600, Glyma.16G138300, Glyma.16G139100, Glyma.16G142200, Glyma.16G149900, Glyma.16G151500, Glyma.16G155600, Glyma.16G156400, Glyma.16G156600, Glyma.16G157200, Glyma.16G158600, Glyma.16G162100, Glyma.16G163900, Glyma.16G165800, Glyma.16G166700, Glyma.16G168500, Glyma.16G174500, Glyma.16G177000, Glyma.16G188100, Glyma.16G189500, Glyma.16G197400, Glyma.16G201800, Glyma.16G202300,
Glyma.16G203400, Glyma.16G204200, Glyma.16G204400, Glyma.16G204600, Glyma.16G208000, Glyma.16G208800, Glyma.16G211400, Glyma.16G212900, Glyma.16G218300, Glyma.16G220700, Glyma.16G221200, Glyma.16G221900, Glyma.16G222000, Glyma.17G001900, Glyma.17G005100, Glyma.17G010800, Glyma.17G011800, Glyma.17G013100, Glyma.17G016300, Glyma.17G017300, Glyma.17G017600, Glyma.17G022800, Glyma.17G028700, Glyma.17G030100, Glyma.17G030200,
Glyma.17G031400, Glyma.17G032100, Glyma.17G038100, Glyma.17G041400, Glyma.17G041600, Glyma.17G044400, Glyma.17G045700, Glyma.17G047100, Glyma.17G051000, Glyma.17G054400, Glyma.17G055000, Glyma.17G055900, Glyma.17G058900, Glyma.17G065200, Glyma.17G065300, Glyma.17G081200, Glyma.17G090500, Glyma.17G091000, Glyma.17G092800, Glyma.17G093600, Glyma.17G094300, Glyma.17G095700, Glyma.17G098100, Glyma.17G102700, Glyma.17G104500,
Glyma.17G107300, Glyma.17G110500, Glyma.17G117900, Glyma.17G118500, Glyma.17G120900, Glyma.17G122600, Glyma.17G122700, Glyma.17G127300, Glyma.17G127600, Glyma.17G131900, Glyma.17G132100, Glyma.17G133200, Glyma.17G134800, Glyma.17G138500, Glyma.17G143200, Glyma.17G144200, Glyma.17G148400, Glyma.17G152500, Glyma.17G154400, Glyma.17G156900, Glyma.17G158900, Glyma.17G169100, Glyma.17G169700, Glyma.17G172000, Glyma.17G172200,
Glyma.17G174600, Glyma.17G176900, Glyma.17G177300, Glyma.17G178700, Glyma.17G181600, Glyma.17G183900, Glyma.17G187900, Glyma.17G188500, Glyma.17G188700, Glyma.17G195100, Glyma.17G199800, Glyma.17G200900, Glyma.17G202700, Glyma.17G203900, Glyma.17G216100, Glyma.17G216700, Glyma.17G224400, Glyma.17G224800, Glyma.17G227400, Glyma.17G229500, Glyma.17G231600, Glyma.17G232100, Glyma.17G232300, Glyma.17G237500, Glyma.17G237700,
Glyma.17G237800, Glyma.17G243100, Glyma.17G244500, Glyma.17G248100, Glyma.17G252100, Glyma.17G253200, Glyma.17G256800, Glyma.17G257400, Glyma.17G258100, Glyma.17G258800, Glyma.17G260700, Glyma.17G262000, Glyma.17G262100, Glyma.18G001500, Glyma.18G004000, Glyma.18G006000, Glyma.18G008600, Glyma.18G012500, Glyma.18G017200, Glyma.18G020000, Glyma.18G021600, Glyma.18G023300, Glyma.18G030200, Glyma.18G037000, Glyma.18G038300,
Glyma.18G039100, Glyma.18G042200, Glyma.18G042700, Glyma.18G044100, Glyma.18G054100, Glyma.18G055000, Glyma.18G057100, Glyma.18G061000, Glyma.18G062700, Glyma.18G068100, Glyma.18G070700, Glyma.18G074000, Glyma.18G076200, Glyma.18G079900, Glyma.18G086500, Glyma.18G086800, Glyma.18G087600, Glyma.18G096400, Glyma.18G098600, Glyma.18G098900, Glyma.18G099700, Glyma.18G106600, Glyma.18G107000, Glyma.18G108400, Glyma.18G112600,
Glyma.18G113800, Glyma.18G117100, Glyma.18G124100, Glyma.18G124700, Glyma.18G126700, Glyma.18G127200, Glyma.18G133700, Glyma.18G135200, Glyma.18G143200, Glyma.18G143600, Glyma.18G144700, Glyma.18G145100, Glyma.18G145800, Glyma.18G151500, Glyma.18G153800, Glyma.18G157300, Glyma.18G157600, Glyma.18G158200, Glyma.18G165200, Glyma.18G166700, Glyma.18G169700, Glyma.18G171200, Glyma.18G172400, Glyma.18G173100, Glyma.18G179500,
Glyma.18G180900, Glyma.18G181900, Glyma.18G185400, Glyma.18G186200, Glyma.18G188800, Glyma.18G189800, Glyma.18G191900, Glyma.18G193700, Glyma.18G194400, Glyma.18G196100, Glyma.18G201800, Glyma.18G202300, Glyma.18G212200, Glyma.18G212800, Glyma.18G213500, Glyma.18G214400, Glyma.18G221500, Glyma.18G229300, Glyma.18G233100, Glyma.18G235700, Glyma.18G237200, Glyma.18G245500, Glyma.18G249100, Glyma.18G253100, Glyma.18G254200,
Glyma.18G255300, Glyma.18G257700, Glyma.18G260400, Glyma.18G264200, Glyma.18G273600, Glyma.18G275300, Glyma.18G276200, Glyma.18G277100, Glyma.18G278100, Glyma.18G283100, Glyma.18G287400, Glyma.18G289400, Glyma.18G290200, Glyma.18G295700, Glyma.18G298300, Glyma.18G300900, Glyma.19G002900, Glyma.19G004700, Glyma.19G005400, Glyma.19G006700, Glyma.19G007300, Glyma.19G013700, Glyma.19G015500, Glyma.19G017700, Glyma.19G018800,
Glyma.19G021900, Glyma.19G025200, Glyma.19G034400, Glyma.19G036400, Glyma.19G037400, Glyma.19G038300, Glyma.19G039800, Glyma.19G045300, Glyma.19G047700, Glyma.19G051300, Glyma.19G052100, Glyma.19G052800, Glyma.19G054700, Glyma.19G056100, Glyma.19G057800, Glyma.19G058800, Glyma.19G059800, Glyma.19G063500, Glyma.19G065800, Glyma.19G066600, Glyma.19G067000, Glyma.19G067800, Glyma.19G070200, Glyma.19G070600, Glyma.19G070800,
Glyma.19G071000, Glyma.19G072400, Glyma.19G074200, Glyma.19G075100, Glyma.19G075800, Glyma.19G077800, Glyma.19G079400, Glyma.19G080700, Glyma.19G083400, Glyma.19G085100, Glyma.19G090900, Glyma.19G092000, Glyma.19G095900, Glyma.19G099800, Glyma.19G101800, Glyma.19G102600, Glyma.19G104900, Glyma.19G106100, Glyma.19G106300, Glyma.19G109000, Glyma.19G109900, Glyma.19G110900, Glyma.19G111800, Glyma.19G112800, Glyma.19G113000,
Glyma.19G115800, Glyma.19G118800, Glyma.19G119700, Glyma.19G120400, Glyma.19G121200, Glyma.19G124100, Glyma.19G124500, Glyma.19G127900, Glyma.19G129300, Glyma.19G130800, Glyma.19G131400, Glyma.19G135300, Glyma.19G139700, Glyma.19G143600, Glyma.19G147800, Glyma.19G149200, Glyma.19G150300, Glyma.19G150500, Glyma.19G152500, Glyma.19G153600, Glyma.19G154200, Glyma.19G156000, Glyma.19G159900, Glyma.19G164400, Glyma.19G168900,
Glyma.19G173300, Glyma.19G175700, Glyma.19G175900, Glyma.19G176600, Glyma.19G176800, Glyma.19G178300, Glyma.19G180700, Glyma.19G182300, Glyma.19G188300, Glyma.19G189600, Glyma.19G190600, Glyma.19G191500, Glyma.19G191600, Glyma.19G191700, Glyma.19G200600, Glyma.19G200900, Glyma.19G202000, Glyma.19G202400, Glyma.19G203400, Glyma.19G206300, Glyma.19G207800, Glyma.19G210600, Glyma.19G213700, Glyma.19G219100, Glyma.19G220700,
Glyma.19G222000, Glyma.19G224600, Glyma.19G227600, Glyma.19G227700, Glyma.19G228300, Glyma.19G229100, Glyma.19G229800, Glyma.19G233000, Glyma.19G237200, Glyma.19G239600, Glyma.19G240700, Glyma.19G241400, Glyma.19G241500, Glyma.19G245100, Glyma.19G245600, Glyma.19G245900, Glyma.19G246900, Glyma.19G248800, Glyma.19G249000, Glyma.19G251300, Glyma.19G251900, Glyma.19G254900, Glyma.19G256100, Glyma.19G260900, Glyma.19G261400,
Glyma.19G262600, Glyma.19G263600, Glyma.20G004400, Glyma.20G008400, Glyma.20G014300, Glyma.20G020600, Glyma.20G020700, Glyma.20G023400, Glyma.20G023600, Glyma.20G027000, Glyma.20G027900, Glyma.20G028600, Glyma.20G028800, Glyma.20G037900, Glyma.20G038300, Glyma.20G038600, Glyma.20G043800, Glyma.20G048300, Glyma.20G048400, Glyma.20G048700, Glyma.20G048800, Glyma.20G049700, Glyma.20G051600, Glyma.20G052100, Glyma.20G054100,
Glyma.20G056000, Glyma.20G056300, Glyma.20G056600, Glyma.20G056800, Glyma.20G056900, Glyma.20G057000, Glyma.20G060000, Glyma.20G061800, Glyma.20G067200, Glyma.20G069300, Glyma.20G071100, Glyma.20G071200, Glyma.20G074600, Glyma.20G074700, Glyma.20G075100, Glyma.20G082200, Glyma.20G084900, Glyma.20G086400, Glyma.20G090200, Glyma.20G090700, Glyma.20G095500, Glyma.20G095900, Glyma.20G099000, Glyma.20G099200, Glyma.20G104300,
Glyma.20G108600, Glyma.20G110300, Glyma.20G111100, Glyma.20G112200, Glyma.20G117100, Glyma.20G122300, Glyma.20G124200, Glyma.20G128000, Glyma.20G128200, Glyma.20G128600, Glyma.20G129100, Glyma.20G130700, Glyma.20G131800, Glyma.20G133700, Glyma.20G134200, Glyma.20G137300, Glyma.20G139300, Glyma.20G145800, Glyma.20G152400, Glyma.20G162200, Glyma.20G171500, Glyma.20G172500, Glyma.20G174200, Glyma.20G175200, Glyma.20G176500,
Glyma.20G177000, Glyma.20G177100, Glyma.20G177900, Glyma.20G180100, Glyma.20G180700, Glyma.20G186700, Glyma.20G187400, Glyma.20G188400, Glyma.20G189400, Glyma.20G193100, Glyma.20G202400, Glyma.20G206300, Glyma.20G210100, Glyma.20G210300, Glyma.20G212600, Glyma.20G217200, Glyma.20G223300, Glyma.20G223600, Glyma.20G225000, Glyma.20G226700, Glyma.20G228100, Glyma.20G230300, Glyma.20G230400, Glyma.20G230600, Glyma.20G233700,
Glyma.20G233800, Glyma.20G237200, Glyma.20G237500, Glyma.20G241700, Glyma.20G242600, Glyma.20G243100, Glyma.20G247700, Glyma.U001200, Glyma.U002700, Glyma.U004600, Glyma.U005800, Glyma.U006600, Glyma.U007200, Glyma.U007400, Glyma.U008600, Glyma.U008900, Glyma.U010900, Glyma.U012100, Glyma.U015600, Glyma.U015700, Glyma.U018500, Glyma.U018600, Glyma.U019900, Glyma.U023200, Glyma.U023300,
Glyma.U023500, Glyma.U026800, Glyma.U026900, Glyma.U028400, Glyma.U029500, Glyma.U033100, Glyma.U034500, Glyma.U034800, Glyma.U035800, Glyma.U036000, Glyma.U036200, Glyma.U037400, Glyma.U038600, Glyma.U040100, Glyma.U040800
